# Alanine, aspartate and glutamate metabolism - Paenibacillus salivarius
KEGG pathway pady00250
Organism: Paenibacillus salivarius (Prokaryotes > Bacteria > Bacilli > Paenibacillus)
Derived from the reference map by orthology, which does not show that the pathway is active here.
Only part of this genome's gene assignments is listed here.
Class: Metabolism > Amino acid metabolism

[Reactions]
- L-Glutamate => L-Glutamine. ATP + L-Glutamate + Ammonia <=> ADP + Orthophosphate + L-Glutamine (R00253, EC 6.3.1.2). Catalysed by glutamine synthetase: glnA (ACSFXJ_11985).
- L-Glutamine => Ammonia + L-Glutamate. L-Glutamine + H2O <=> L-Glutamate + Ammonia (R00256, EC 6.3.5.5). Catalysed by carbamoyl-phosphate synthase large subunit: carB (ACSFXJ_09755); carbamoyl-phosphate synthase small subunit: carA (ACSFXJ_09750).
- L-Glutamine => Carbamoyl phosphate. 2 ATP + L-Glutamine + HCO3- + H2O <=> 2 ADP + Orthophosphate + L-Glutamate + Carbamoyl phosphate (R00575, EC 6.3.5.5). Catalysed by carbamoyl-phosphate synthase large subunit: carB; carbamoyl-phosphate synthase small subunit: carA.
- N6-(1,2-Dicarboxyethyl)-AMP => Fumarate. N6-(1,2-Dicarboxyethyl)-AMP <=> Fumarate + AMP (R01083, EC 4.3.2.2). Catalysed by adenylosuccinate lyase: purB (ACSFXJ_04610).
- N-(L-Arginino)succinate => Fumarate. N-(L-Arginino)succinate <=> Fumarate + L-Arginine (R01086, EC 4.3.2.1). Catalysed by argininosuccinate lyase: argH (ACSFXJ_23335).
